Zfp687
Organism: Rattus norvegicus (translated from human by orthology)
Evidence: text mining, prediction, high-throughput screens or automatic expansion of pathway diagrams; not curated as such by hand
Identifier: D3ZT56

Text-mined or predicted regulation:
1. E2f4 regulates transcription of Zfp687 [HTRIdb, PAZAR, DoRothEA confidence D; PMID 17531812]
2. Fos (Protein c-Fos) regulates transcription of Zfp687 [ENCODE-proximal, PAZAR, DoRothEA confidence D; PMID 20139302]
3. Transcription factors without a cited paper, each regulates transcription of Zfp687: A0A0A0MY02, A0A8I5ZRK7, Cebpz, Mynn, Rara, Smad5, Tfdp1 [ReMap, DoRothEA confidence D]; A6KC47, Egr1, Esr1, Ets1, Foxa1, Hnf4a, Tfap2c [PAZAR, DoRothEA confidence D]; Irf3 [ENCODE-proximal, ReMap, DoRothEA confidence D]; Nfya, Nfyb, Sp1, Sp2 [ENCODE-proximal]; Znf740 [ARACNe-GTEx, ReMap, DoRothEA confidence C]